Organism: Rattus norvegicus (translated from human by orthology)

Regulation collected from pathway and interaction resources:
- Phkg1 (Phosphorylase b kinase gamma catalytic chain, skeletal muscle/heart isoform) acts on [this gene product] [HPRD, PhosphoPoint; PMID 2365696]
- A0A0G2JSI8 regulates transcription of [this gene product] [HTRIdb; PMID 20610535]

Target: Ctrc
Identifier: P55091
Protein name: Chymotrypsin-C